# Vesicle trafficking > exocytic trafficking > secretory vesicle trafficking > ECHIDNA-YIP trafficking complex > component YIP5

Organism: Lupinus albus
Source: MapMan bin assignment (PLAZA 5.0)

Genes assigned to this bin (2):
- Lalb_Chr02g0148281
- Lalb_Chr18g0045591

Identifier: 22.5.3.2.3
Parent bin: Vesicle trafficking > exocytic trafficking > secretory vesicle trafficking > ECHIDNA-YIP trafficking complex
